Peptidoglycan biosynthesis in Oceanobacillus chungangensis

Class: Cell wall biogenesis. Proteins placed by automatic annotation (unreviewed entries).

Member: D-alanine--D-alanine ligase (EC 6.3.2.4). Genes: ddl (CWR45_00615, A0A3D8Q0Q8)
  2 D-alanine + ATP = D-alanyl-D-alanine + ADP + phosphate + H(+) [RHEA:11224]
Member: UDP-N-acetylmuramate dehydrogenase (EC 1.3.1.98). Genes: murB (CWR45_02630, A0A3D8Q173)
  UDP-N-acetyl-alpha-D-muramate + NADP(+) = UDP-N-acetyl-3-O-(1-carboxyvinyl)-alpha-D-glucosamine + NADPH + H(+) [RHEA:12248]
Member: glutamate racemase (EC 5.1.1.3). Genes: murI (CWR45_01835, A0A3D8Q2F7)
  L-glutamate = D-glutamate [RHEA:12813]
Member: UDP-N-acetylmuramoyl-L-alanine--D-glutamate ligase (EC 6.3.2.9). Genes: murD (CWR45_11365, A0A3D8PSG0)
  UDP-N-acetyl-alpha-D-muramoyl-L-alanine + D-glutamate + ATP = UDP-N-acetyl-alpha-D-muramoyl-L-alanyl-D-glutamate + ADP + phosphate + H(+) [RHEA:16429]
Member: UDP-N-acetylglucosamine 1-carboxyvinyltransferase (EC 2.5.1.7). Genes: murA (CWR45_04635, A0A3D8PY97), murA (CWR45_04785, A0A3D8Q0P1)
  phosphoenolpyruvate + UDP-N-acetyl-alpha-D-glucosamine = UDP-N-acetyl-3-O-(1-carboxyvinyl)-alpha-D-glucosamine + phosphate [RHEA:18681]
Member: UDP-N-acetylmuramate--L-alanine ligase (EC 6.3.2.8). Genes: murC (CWR45_01220, A0A3D8PZX1)
  UDP-N-acetyl-alpha-D-muramate + L-alanine + ATP = UDP-N-acetyl-alpha-D-muramoyl-L-alanine + ADP + phosphate + H(+) [RHEA:23372]
Member: UDP-N-acetylmuramoyl-L-alanyl-D-glutamate--2,6-diaminopimelate ligase (EC 6.3.2.13). Genes: murE (CWR45_11380, A0A3D8PRP0)
  UDP-N-acetyl-alpha-D-muramoyl-L-alanyl-D-glutamate + meso-2,6-diaminopimelate + ATP = UDP-N-acetyl-alpha-D-muramoyl-L-alanyl-gamma-D-glutamyl-meso-2,6-diaminopimelate + ADP + phosphate + H(+) [RHEA:23676]
Member: UDP-N-acetylmuramoyl-tripeptide--D-alanyl-D-alanine ligase (EC 6.3.2.10). Genes: murF (CWR45_11375, A0A3D8PQT2)
  D-alanyl-D-alanine + UDP-N-acetyl-alpha-D-muramoyl-L-alanyl-gamma-D-glutamyl-meso-2,6-diaminopimelate + ATP = UDP-N-acetyl-alpha-D-muramoyl-L-alanyl-gamma-D-glutamyl-meso-2,6-diaminopimeloyl-D-alanyl-D-alanine + ADP + phosphate + H(+) [RHEA:28374]
Member: phospho-N-acetylmuramoyl-pentapeptide-transferase (EC 2.7.8.13). Genes: mraY (CWR45_11370, A0A3D8PP86)
  UDP-N-acetyl-alpha-D-muramoyl-L-alanyl-gamma-D-glutamyl-meso-2,6-diaminopimeloyl-D-alanyl-D-alanine + di-trans,octa-cis-undecaprenyl phosphate = di-trans,octa-cis-undecaprenyl diphospho-N-acetyl-alpha-D-muramoyl-L-alanyl-D-glutamyl-meso-2,6-diaminopimeloyl-D-alanyl-D-alanine + UMP [RHEA:28386]
Member: undecaprenyldiphospho-muramoylpentapeptide beta-N-acetylglucosaminyltransferase (EC 2.4.1.227). Genes: murG (CWR45_07220, A0A3D8PUZ6)
  di-trans,octa-cis-undecaprenyl diphospho-N-acetyl-alpha-D-muramoyl-L-alanyl-D-glutamyl-meso-2,6-diaminopimeloyl-D-alanyl-D-alanine + UDP-N-acetyl-alpha-D-glucosamine = di-trans,octa-cis-undecaprenyl diphospho-[N-acetyl-alpha-D-glucosaminyl-(1->4)]-N-acetyl-alpha-D-muramoyl-L-alanyl-D-glutamyl-meso-2,6-diaminopimeloyl-D-alanyl-D-alanine + UDP + H(+) [RHEA:31227]
Other members. Genes: CWR45_17925 (A0A3D8PJ17), CWR45_13410 (A0A3D8PN03), CWR45_14400 (A0A3D8PP16), CWR45_11390 (A0A3D8PP92), amj (CWR45_11980, A0A3D8PR75), CWR45_11385 (A0A3D8PRX9), CWR45_07780 (A0A3D8PXI1), murE (CWR45_01270, A0A3D8Q0F9), CWR45_00055 (A0A3D8Q1M2), CWR45_00460 (A0A3D8Q3X0)
